A KEGG organism pathway
Organism: Brasilonema sennae (Prokaryotes > Bacteria > Cyanobacteriota > Brasilonema)
The steps and any description are KEGG's general ones. This genome's genes are matched to them by orthology.
Only part of this genome's gene assignments is listed here.

Reaction sequence 1 (genes listed for only part of it)
(1) Ammonia => L-Glutamine. ATP + L-Glutamate + Ammonia <=> ADP + Orthophosphate + L-Glutamine (R00253, EC 6.3.1.2). Catalysed by glutamine synthetase: glnA (DP114_25980).
(2) L-Glutamine => Carbamoyl phosphate. 2 ATP + L-Glutamine + HCO3- + H2O <=> 2 ADP + Orthophosphate + L-Glutamate + Carbamoyl phosphate (R00575, EC 6.3.5.5). Catalysed by carbamoyl-phosphate synthase large subunit: carB (DP114_07710).
(3) Carbamoyl phosphate => L-Citrulline. Carbamoyl phosphate + L-Ornithine <=> Orthophosphate + L-Citrulline (R01398, EC 2.1.3.3). Catalysed by ornithine carbamoyltransferase: argF (DP114_30850).
(4) L-Citrulline => N-(L-Arginino)succinate. Reaction R01954.
(5) N-(L-Arginino)succinate => L-Arginine. N-(L-Arginino)succinate <=> Fumarate + L-Arginine (R01086, EC 4.3.2.1). Catalysed by argininosuccinate lyase: argH (DP114_29410).
(6) L-Arginine => CO2 + Ammonia. Reaction R13308.

Further reactions
* N-Acetyl-L-glutamate => N-Acetyl-L-glutamate 5-phosphate. ATP + N-Acetyl-L-glutamate <=> ADP + N-Acetyl-L-glutamate 5-phosphate (R02649, EC 2.7.2.8). Catalysed by acetylglutamate kinase: argB (DP114_04515).
* N-Acetyl-L-glutamate 5-phosphate => N-Acetyl-L-glutamate 5-semialdehyde. N-Acetyl-L-glutamate 5-semialdehyde + Orthophosphate + NADP+ <=> N-Acetyl-L-glutamate 5-phosphate + NADPH + H+ (R03443, EC 1.2.1.38). Catalysed by N-acetyl-gamma-glutamyl-phosphate reductase: argC (DP114_07410).
* L-Glutamine => Ammonia. L-Glutamine + H2O <=> L-Glutamate + Ammonia (R00256, EC 3.5.1.2, 6.3.5.5). Catalysed by glutaminase: DP114_30485; carbamoyl-phosphate synthase large subunit: carB.
* Urea => Ammonia + HCO3-. Urea + 2 H2O <=> HCO3- + 2 Ammonia (R13420, EC 3.5.1.5). Catalysed by urease subunit alpha: ureC (DP114_07995); urease subunit beta: DP114_08050; urease subunit gamma: ureA (DP114_08055).

Name of this pathway: Arginine biosynthesis - Brasilonema sennae
KEGG pathway bsen00220
Class: Metabolism > Amino acid metabolism

Modules complete in this genome
* Ornithine biosynthesis, glutamate => ornithine (M00028)
* Ornithine-ammonia cycle (M00978)
